Organism: Sciurus vulgaris. Proteins placed by automatic annotation (unreviewed entries).

Member: molybdopterin synthase sulfurtransferase (EC 2.8.1.11); molybdopterin-synthase adenylyltransferase (EC 2.7.7.80). Genes: MOCS3 (A0A8D2ADA0)
  [molybdopterin-synthase sulfur-carrier protein]-C-terminal Gly-Gly-AMP + S-sulfanyl-L-cysteinyl-[cysteine desulfurase] + AH2 = [molybdopterin-synthase sulfur-carrier protein]-C-terminal-Gly-aminoethanethioate + L-cysteinyl-[cysteine desulfurase] + A + AMP + 2 H(+) [RHEA:48612]
  [molybdopterin-synthase sulfur-carrier protein]-C-terminal Gly-Gly + ATP + H(+) = [molybdopterin-synthase sulfur-carrier protein]-C-terminal Gly-Gly-AMP + diphosphate [RHEA:43616]
Member: tRNA carboxymethyluridine synthase (EC 2.3.1.311). Genes: ELP3 (A0A8D2AQ63)
  uridine(34) in tRNA + acetyl-CoA + S-adenosyl-L-methionine + H2O = 5-(carboxymethyl)uridine(34) in tRNA + 5'-deoxyadenosine + L-methionine + CoA + 2 H(+) [RHEA:61020]
Other members. Genes: ELP4 (A0A8D2AY77), ELP5 (A0A8D2CPD6), ELP1 (A0A8D2CZR4), URM1 (A0A8D2DDF3), ELP2 (A0A8D2DDR0), ELP6 (A0A8D2DIX6), CTU2 (A0A8D2DUC2), CTU1 (A0A8D2DV83)

Pathway: 5-methoxycarbonylmethyl-2-thiouridine-tRNA biosynthesis (trna modification) in Sciurus vulgaris.
